EMBL GEMs Planifilum fulgidum DSM 44945: 4 hydroxyphenylacetate catabolism
Organism: Planifilum fulgidum DSM 44945
8 reactions and 8 genes.
The model file names no subsystems; reactions are grouped by the subsystem or pathway that their identifiers have in BiGG, VMH, KEGG or MetaCyc, so a group may be only a fragment of its pathway.

1. 4 hydroxyphenylacetate 3 monooxygenase FADH2, EC 1.14.14.9
   FADH2 + O2 + 4-Hydroxyphenylacetate => FAD + H2O + 3-4-Dihydroxyphenylacetate  (cytosol)
   Genes: WP_092041447.1

2. 3 4 dihydroxyphenylacetate 2 3 dioxygenase, EC 1.13.11.15
   O2 + 3-4-Dihydroxyphenylacetate => H+ + 2-Hydroxy-5-carboxymethylmuconate-Semialdehyde  (cytosol)

3. 4 carboxy 2 hydroxymuconate 6 semialdehyde dehydrogenase, EC 1.2.1.60
   H2O + NAD+ + 2-Hydroxy-5-carboxymethylmuconate-Semialdehyde => 2 H+ + NADH + 5-Carboxymethyl-2-hydroxymuconate  (cytosol)
   Genes: WP_092037503.1 or WP_092041445.1

4. 5 carboxymethyl 2 hydroxymuconate delta isomerase, EC 5.3.3.10
   5-Carboxymethyl-2-hydroxymuconate => 5-Carboxy-2-oxohept-3-enedioate  (cytosol)
   Genes: WP_092036525.1

5. 5 carboxy 2 oxohept 3 enedioate decarboxylation
   H+ + 5-Carboxy-2-oxohept-3-enedioate => CO2 + 2-Hydroxyhepta-2-4-dienedioate  (cytosol)
   Genes: WP_092041442.1 or WP_092041471.1

6. 2hh24dd hydratase
   H2O + 2-Hydroxyhepta-2-4-dienedioate => 4-Hydroxy-2-ketopimelate  (cytosol)

7. 4h2kpi Lyase, EC 4.1.2.52
   4-Hydroxy-2-ketopimelate => Pyruvate + Succinic semialdehyde  (cytosol)
   Genes: WP_092035358.1

8. 4 hydroxyphenylacetate 3 monooxygenase nadh, EC 1.14.14.9
   H+ + NADH + O2 + 4-Hydroxyphenylacetate => H2O + NAD+ + 3-4-Dihydroxyphenylacetate  (cytosol)
   Genes: WP_092037655.1 or WP_092041447.1 or (WP_092037655.1 and WP_092041447.1)